One subsystem of EMBL GEMs Desulfosarcina cetonica JCM 12296, a genome-scale metabolic model of Desulfosarcina cetonica JCM 12296: 20 reactions and 9 genes.
The model file names no subsystems; reactions are grouped by the subsystem or pathway that their identifiers have in BiGG, VMH, KEGG or MetaCyc, so a group may be only a fragment of its pathway.

1. Homoserine O trans acetylase, EC 2.3.1.31
   Acetyl-CoA + L-Homoserine <=> CoA + O Acetyl L homoserine  (cytosol)
   Genes: WP_054690083.1 or WP_054697069.1 or (WP_054697069.1 and WP_054697106.1)

2. O acetylhomoserine  thiol  lyase, EC 2.5.1.49
   Hydrogen sulfide + O Acetyl L homoserine => Acetate + H+ + L-Homocysteine  (cytosol)
   Genes: WP_054690083.1

3. Methionine synthase, EC 2.1.1.13
   5-Methyltetrahydrofolate + L-Homocysteine => H+ + L-Methionine + 5,6,7,8-Tetrahydrofolate  (cytosol)
   Genes: WP_054698450.1 or WP_054698457.1 or WP_054700292.1

4. Methionine adenosyltransferase, EC 2.5.1.6
   ATP + H2O + L-Methionine => S-Adenosyl-L-methionine + Phosphate + Diphosphate  (cytosol)
   Genes: WP_054697924.1

5. Cytosine 5 methyltransferase, EC 2.1.1.37
   S-Adenosyl-L-methionine + Cytosine <=> S-Adenosyl-L-homocysteine + H+ + 5-Methylcytosine  (cytosol)

6. S-adenosylhomocysteine nucleosidase, EC 3.2.2.9
   S-Adenosyl-L-homocysteine + H2O => Adenine + S-Ribosyl-L-homocysteine  (cytosol)
   Genes: WP_054691265.1

7. S-ribosylhomocysteine cleavage enzyme, EC 4.4.1.21
   S-Ribosyl-L-homocysteine => 4,5-dihydroxy-2,3-pentanedione + L-Homocysteine  (cytosol)

8. 4,5-dihydroxy-2,3-pentanedione cyclization (spontaneous)
   4,5-dihydroxy-2,3-pentanedione => (2R,4S)-2-methyl-2,4-dihydroxydihydrofuran-3-one  (cytosol)
   Genes: none (spontaneous)

9. (2R,4S)-2-methyl-2,3,3,4-tetrahydroxytetrahydrofuran synthesis (spontaneous)
   H2O + (2R,4S)-2-methyl-2,4-dihydroxydihydrofuran-3-one => (2R,4S)-2-methyl-2,3,3,4-tetrahydroxytetrahydrofuran  (cytosol)
   Genes: none (spontaneous)

10. Methionine g lyase, EC 4.4.1.11
   H2O + L-Methionine => 2-Oxobutanoate + Ammonium + Methanethiol  (cytosol)
   Genes: WP_054690083.1

11. Methionine oxidation (spontaneous)
   Hydrogen peroxide + L-Methionine => H2O + L-Methionine Sulfoxide  (cytosol)
   Genes: none (spontaneous)

12. L-methionine-S-oxide reductase, EC 1.8.4.14
   L-Methionine Sulfoxide + Reduced thioredoxin => H2O + L-Methionine + Oxidized thioredoxin  (cytosol)
   Genes: WP_054698544.1

13. Methionine oxidation 2 (spontaneous)
   Hydrogen peroxide + L-Methionine => H2O + L-methionine-R-sulfoxide  (cytosol)
   Genes: none (spontaneous)

14. L-methionine-R-sulfoxide reductase, EC 1.8.4.14
   L-methionine-R-sulfoxide + Reduced thioredoxin => H2O + L-Methionine + Oxidized thioredoxin  (cytosol)
   Genes: WP_054698544.1

15. Metb1, EC 2.5.1.48
   L-Cysteine + O Acetyl L homoserine => Acetate + L-Cystathionine + H+  (cytosol)
   Genes: WP_054690083.1

16. Cystathionine g lyase, EC 4.4.1.1
   L-Cystathionine + H2O => 2-Oxobutanoate + L-Cysteine + Ammonium  (cytosol)
   Genes: WP_054690083.1

17. O-succinylhomoserine lyase (L-cysteine), EC 2.5.1.48
   L-Cysteine + O-Succinyl-L-homoserine => L-Cystathionine + H+ + Succinate  (cytosol)
   Genes: WP_054690083.1

18. Homoserine O-succinyltransferase, EC 2.3.1.46
   L-Homoserine + Succinyl-CoA => CoA + O-Succinyl-L-homoserine  (cytosol)

19. O-succinylhomoserine lyase (H2S), EC 2.5.1.48
   Hydrogen sulfide + O-Succinyl-L-homoserine => H+ + L-Homocysteine + Succinate  (cytosol)
   Genes: WP_054690083.1

20. O succinylhomoserine lyase  elimination   reversible, EC 4.2.99.9
   H2O + O-Succinyl-L-homoserine => 2-Oxobutanoate + H+ + Ammonium + Succinate  (cytosol)
   Genes: WP_054690083.1

Genes: WP_054691265.1, WP_054690083.1, WP_054697069.1, WP_054697106.1, WP_054697924.1, WP_054698450.1, WP_054698457.1, WP_054700292.1, WP_054698544.1

Subsystem: Methionine Metabolism